One subsystem of EMBL GEMs Aeribacillus pallidus 8m3, a genome-scale metabolic model of Aeribacillus pallidus 8m3: 4 reactions and 4 genes.
The model file names no subsystems; reactions are grouped by the subsystem or pathway that their identifiers have in BiGG, VMH, KEGG or MetaCyc, so a group may be only a fragment of its pathway.

1. Adenylate kinase (Inorganic triphosphate), EC 2.7.4.3
   AMP + Inorganic triphosphate <-> ADP + Diphosphate  (cytosol)
   Genes: WP_063387179.1

2. CMP deaminase, EC 3.5.4.12
   CMP + H+ + H2O -> Ammonium + UMP  (cytosol)
   Genes: WP_063388016.1

3. CTP synthase  NH3, EC 6.3.4.2
   ATP + Ammonium + UTP -> ADP + CTP + 2 H+ + Phosphate  (cytosol)
   Genes: WP_063389043.1

4. 5-Methylcytosine aminohydrolase, EC 3.5.4.1
   H+ + H2O + 5-Methylcytosine <-> Ammonium + Thymine  (cytosol)
   Genes: WP_063388670.1

Genes: WP_063387179.1, WP_063388016.1, WP_063389043.1, WP_063388670.1

Subsystem: Nucleotide Metabolism